Lipids in Fluoribacter dumoffii NY 23
Subsystem of EMBL GEMs Fluoribacter dumoffii NY 23, a genome-scale metabolic model of Fluoribacter dumoffii NY 23. It holds 7 reactions and 5 genes.
The model file names no subsystems; reactions are grouped by the subsystem or pathway that their identifiers have in BiGG, VMH, KEGG or MetaCyc, so a group may be only a fragment of its pathway.

1. Acetyl CoA C acyltransferase  decanoyl CoA, EC 2.3.1.16
   Acetyl-CoA + Decanoyl CoA <=> 3-Oxododecanoyl-CoA + CoA  (cytosol)
   Genes: KYQ_RS06040

2. Acetyl CoA C acyltransferase  dodecanoyl CoA
   Acetyl-CoA + Dodecanoyl CoA n C120CoA <=> 3-Oxotetradecanoyl-CoA + CoA  (cytosol)
   Genes: KYQ_RS06040

3. Acyl CoA dehydrogenase  2 methylbutnoyl CoA, EC 1.3.99.2
   O2 + 2 2-Methylbutanoyl-CoA => 2 H2O + 2 Trans-2-Methylbut-2-enoyl-CoA  (cytosol)

4. Acyl CoA dehydrogenase  decanoyl CoA, EC 1.1.1, 1.3.99.3
   NAD+ + Decanoyl CoA <=> Trans-Dec-2-enoyl-CoA + H+ + NADH  (cytosol)
   Genes: KYQ_RS07670

5. Acyl CoA dehydrogenase  dodecanoyl CoA
   NAD+ + Dodecanoyl CoA n C120CoA <=> H+ + NADH + Trans Dodec 2 enoyl CoA  (cytosol)
   Genes: KYQ_RS07670

6. 3 hydroxyacyl CoA dehydrogenase
   NAD+ + 3-Hydroxy-2-methylpropanoate => H+ + NADH + S Methylmalonate semialdehyde  (cytosol)
   Genes: KYQ_RS06045

7. B-ketoacyl synthetase (n-C14:0), EC 2.3.1.41
   Acetyl-CoA + 17 H+ + 6 Malonyl-CoA + 12 NADPH => 6 CO2 + 7 CoA + 5 H2O + 12 NADP+ + Tetradecanoate (n-C14:0)  (cytosol)
   Genes: KYQ_RS05590 and KYQ_RS16345